Organism: Parvibaculum lavamentivorans DS-1. Proteins placed by automatic annotation (unreviewed entries).

Sub-pathway: L-valine from pyruvate
Step 1 of 4: acetolactate synthase (EC 2.2.1.6). Genes: Plav_2464 (A7HVZ0), Plav_2465 (A7HVZ1)
  2 pyruvate + H(+) = (2S)-2-acetolactate + CO2 [RHEA:25249]
Step 4 of 4: branched-chain-amino-acid transaminase (EC 2.6.1.42). Genes: ilvE (Plav_2271, A7HVF2)
  L-isoleucine + 2-oxoglutarate = (S)-3-methyl-2-oxopentanoate + L-glutamate [RHEA:24801]
  L-valine + 2-oxoglutarate = 3-methyl-2-oxobutanoate + L-glutamate [RHEA:24813]
  L-leucine + 2-oxoglutarate = 4-methyl-2-oxopentanoate + L-glutamate [RHEA:18321]

Pathway: L-valine biosynthesis (amino-acid biosynthesis) in Parvibaculum lavamentivorans DS-1.
